Pathway: Amino sugar and nucleotide sugar metabolism - Bordetella bronchialis
KEGG pathway bbro00520
Organism: Bordetella bronchialis (Prokaryotes > Bacteria > Betaproteobacteria > Bordetella)
Derived from the reference map by orthology, which does not show that the pathway is active here.
Class: Metabolism > Carbohydrate metabolism

UDP-MurNAc biosynthesis, Fru-6P => UDP-MurNAc (module M00995, complete in this genome):
(1) D-Fructose 6-phosphate => D-Glucosamine 6-phosphate. L-Glutamine + D-Fructose 6-phosphate <=> L-Glutamate + D-Glucosamine 6-phosphate (R00768, EC 2.6.1.16). Catalysed by glutamine---fructose-6-phosphate transaminase (isomerizing): BAU06_01090.
(2) D-Glucosamine 6-phosphate <=> alpha-D-Glucosamine 1-phosphate. alpha-D-Glucosamine 1-phosphate <=> D-Glucosamine 6-phosphate (R02060, EC 5.4.2.10). Catalysed by phosphoglucosamine mutase: BAU06_06250.
(3) alpha-D-Glucosamine 1-phosphate => N-Acetyl-alpha-D-glucosamine 1-phosphate. Acetyl-CoA + alpha-D-Glucosamine 1-phosphate <=> CoA + N-Acetyl-alpha-D-glucosamine 1-phosphate (R05332, EC 2.3.1.157). Catalysed by bifunctional UDP-N-acetylglucosamine pyrophosphorylase / glucosamine-1-phosphate N-acetyltransferase: BAU06_01065.
(4) N-Acetyl-alpha-D-glucosamine 1-phosphate => UDP-N-acetyl-alpha-D-glucosamine. UTP + N-Acetyl-alpha-D-glucosamine 1-phosphate <=> Diphosphate + UDP-N-acetyl-alpha-D-glucosamine (R00416, EC 2.7.7.23). Catalysed by bifunctional UDP-N-acetylglucosamine pyrophosphorylase / glucosamine-1-phosphate N-acetyltransferase: BAU06_01065.
(5) UDP-N-acetyl-alpha-D-glucosamine => UDP-N-acetyl-3-(1-carboxyvinyl)-D-glucosamine. Phosphoenolpyruvate + UDP-N-acetyl-alpha-D-glucosamine <=> UDP-N-acetyl-3-(1-carboxyvinyl)-D-glucosamine + Orthophosphate (R00660, EC 2.5.1.7). Catalysed by UDP-N-acetylglucosamine 1-carboxyvinyltransferase: BAU06_00865, BAU06_03990.
(6) UDP-N-acetyl-3-(1-carboxyvinyl)-D-glucosamine => UDP-N-acetylmuramate. UDP-N-acetylmuramate + NAD+ <=> UDP-N-acetyl-3-(1-carboxyvinyl)-D-glucosamine + NADH + H+ (R03191, EC 1.3.1.98). Catalysed by UDP-N-acetylmuramate dehydrogenase: BAU06_05855. Alternatively: UDP-N-acetylmuramate + NADP+ <=> UDP-N-acetyl-3-(1-carboxyvinyl)-D-glucosamine + NADPH + H+ (R03192, EC 1.3.1.98). Catalysed by UDP-N-acetylmuramate dehydrogenase: BAU06_05855.

UDP-MurNAc biosynthesis, anhMurNAc => UDP-MurNAc (module M00996, complete in this genome):
(1) 1,6-Anhydro-N-acetyl-beta-muramate => N-Acetylmuramic acid 6-phosphate. ATP + 1,6-Anhydro-N-acetyl-beta-muramate + H2O <=> ADP + N-Acetylmuramic acid 6-phosphate (R12755, EC 2.7.1.170). Catalysed by anhydro-N-acetylmuramic acid kinase: BAU06_22495.
(2) N-Acetylmuramic acid 6-phosphate => N-Acetylmuramate. N-Acetylmuramic acid 6-phosphate + H2O <=> N-Acetylmuramate + Orthophosphate (R11785, EC 3.1.3.105). Catalysed by N-acetyl-D-muramate 6-phosphate phosphatase: BAU06_17960.
(3) N-Acetylmuramate => N-Acetylmuramic acid alpha-1-phosphate. N-Acetylmuramate + ATP <=> N-Acetylmuramic acid alpha-1-phosphate + ADP (R11024, EC 2.7.1.221). Catalysed by N-acetylmuramate 1-kinase: BAU06_05950.
(4) N-Acetylmuramic acid alpha-1-phosphate => UDP-N-acetylmuramate. N-Acetylmuramic acid alpha-1-phosphate + UTP <=> UDP-N-acetylmuramate + Diphosphate (R11025, EC 2.7.7.99). Catalysed by N-acetyl-alpha-D-muramate 1-phosphate uridylyltransferase: BAU06_05945.

UDP-Glc biosynthesis, Glc => UDP-Glc (module M00549, complete in this genome):
(1) alpha-D-Glucose => alpha-D-Glucose 6-phosphate. Polyphosphate + alpha-D-Glucose <=> Polyphosphate + alpha-D-Glucose 6-phosphate (R02189, EC 2.7.1.63). Catalysed by polyphosphate glucokinase: BAU06_20830.
(2) alpha-D-Glucose 6-phosphate <=> D-Glucose 1-phosphate. D-Glucose 1-phosphate <=> alpha-D-Glucose 6-phosphate (R00959, EC 5.4.2.2). Catalysed by phosphomannomutase / phosphoglucomutase: BAU06_02580, BAU06_07550.
(3) D-Glucose 1-phosphate <=> UDP-glucose. UTP + D-Glucose 1-phosphate <=> Diphosphate + UDP-glucose (R00289, EC 2.7.7.9). Catalysed by UTP--glucose-1-phosphate uridylyltransferase: BAU06_05525.

GDP-Man biosynthesis, Fru-6P => GDP-Man (module M01000, complete in this genome):
(1) D-Fructose 6-phosphate <=> D-Mannose 6-phosphate. D-Mannose 6-phosphate <=> D-Fructose 6-phosphate (R00772, EC 5.3.1.8). Catalysed by mannose-1-phosphate guanylyltransferase / mannose-6-phosphate isomerase: BAU06_07525.
(2) D-Mannose 6-phosphate <=> D-Mannose 1-phosphate (R01818, EC 5.4.2.8). Catalysed by phosphomannomutase / phosphoglucomutase: BAU06_02580, BAU06_07550.
(3) D-Mannose 1-phosphate <=> GDP-mannose. GTP + D-Mannose 1-phosphate <=> Diphosphate + GDP-mannose (R00885, EC 2.7.7.13). Catalysed by mannose-1-phosphate guanylyltransferase / mannose-6-phosphate isomerase: BAU06_07525.

UDP-Galf biosynthesis, UDP-Glc => UDP-Galf (module M01004, complete in this genome):
(1) UDP-glucose <=> UDP-alpha-D-galactose (R00291, EC 5.1.3.2). Catalysed by UDP-glucose 4-epimerase: BAU06_24765, BAU06_07555.
(2) UDP-alpha-D-galactose <=> UDP-alpha-D-galactofuranose (R00505, EC 5.4.99.9). Catalysed by UDP-galactopyranose mutase: BAU06_12950.

UDP-Xyl/L-Ara biosynthesis, UDP-Glc => UDP-Xyl => UDP-L-Ala (module M00997, partly present):
(1) UDP-glucose => UDP-glucuronate. UDP-glucose + H2O + 2 NAD+ <=> UDP-glucuronate + 2 NADH + 2 H+ (R00286, EC 1.1.1.22). Catalysed by UDPglucose 6-dehydrogenase: BAU06_01075.
(2) UDP-glucuronate => UDP-D-xylose. UDP-glucuronate <=> UDP-D-xylose + CO2 (R01384, EC 4.1.1.35). Catalysed by UDP-glucuronate decarboxylase: BAU06_21000.
(3) UDP-D-xylose <=> UDP-L-arabinose. Reaction R01473. No gene is listed for this step.

Further reactions:
- UDP-N-acetyl-alpha-D-glucosamine <=> UDP-N-acetyl-D-galactosamine (R00418, EC 5.1.3.7). Catalysed by UDP-N-acetylglucosamine/UDP-N-acetyl-alpha-D-glucosaminouronate 4-epimerase: BAU06_19950, BAU06_02575.
- N-Acetyl-D-glucosamine => N-Acetyl-alpha-D-glucosamine 1-phosphate. N-Acetyl-D-glucosamine + ATP <=> N-Acetyl-alpha-D-glucosamine 1-phosphate + ADP (R08968, EC 2.7.1.162, 2.7.1.-). Catalysed by N-acetylmuramate 1-kinase: BAU06_05950.
- Chitobiose => N-Acetyl-D-glucosamine. Chitobiose + H2O <=> 2 N-Acetyl-D-glucosamine (R00022, EC 3.2.1.52). Catalysed by beta-N-acetylhexosaminidase: BAU06_08400, BAU06_02995.
- alpha-D-Glucose 6-phosphate <=> beta-D-Fructose 6-phosphate (R02740, EC 5.3.1.9). Catalysed by transaldolase / glucose-6-phosphate isomerase: BAU06_20840.
- alpha-D-Glucose 6-phosphate <=> D-Fructose 6-phosphate (R13199, EC 5.3.1.9). Catalysed by transaldolase / glucose-6-phosphate isomerase: BAU06_20840.
- D-Glucose 1-phosphate <=> CDP-glucose. CTP + D-Glucose 1-phosphate <=> Diphosphate + CDP-glucose (R00956, EC 2.7.7.33). Catalysed by glucose-1-phosphate cytidylyltransferase: BAU06_24800.
- UDP-L-arabinose <=> UDP-L-arabinofuranose (R09009, EC 5.4.99.9). Catalysed by UDP-galactopyranose mutase: BAU06_12950.
- D-Mannose => D-Mannose 6-phosphate. Protein N(pi)-phospho-L-histidine + D-Mannose <=> Protein histidine + D-Mannose 6-phosphate (R02630, EC 2.7.1.191). Catalysed by mannose PTS system EIIA component: BAU06_09625.
- GDP-L-fucose <=> GDP-4-dehydro-6-deoxy-D-mannose. GDP-L-fucose + NADP+ <=> GDP-4-dehydro-6-deoxy-D-mannose + NADPH + H+ (R05692, EC 1.1.1.271). Catalysed by GDP-L-fucose synthase: BAU06_07515.

Other genes on the map:
- BAU06_24790: dTDP-6-deoxy-3,4-keto-hexulose isomerase [K13018; EC 2.3.1.201]
- BAU06_19990: UDP-N-acetyl-D-galactosamine dehydrogenase [K02474; EC 1.1.1.136, 1.1.1.-]
- BAU06_02570: Vi polysaccharide biosynthesis protein VipA/TviB [K02474; EC 1.1.1.136, 1.1.1.-]
- BAU06_07520: GDP-mannose 4,6-dehydratase [K01711; EC 4.2.1.47]
- BAU06_24805: CDP-glucose 4,6-dehydratase [K01709; EC 4.2.1.45]
- BAU06_24810: lipopolysaccharide biosynthesis protein RfbH [K12452; EC 1.17.1.1]
- BAU06_08685: CDP-6-deoxy-delta-3,4-glucoseen reductase [K00523; EC 1.17.1.1]
- BAU06_23800: CDP-6-deoxy-delta-3,4-glucoseen reductase [K00523; EC 1.17.1.1]

Compounds on the reference map, across all species:
UDP-glucose; D-Glucose; UDP-N-acetyl-alpha-D-glucosamine; UDP-alpha-D-galactose; D-Fructose 6-phosphate; D-Fructose; GDP-mannose; D-Glucose 1-phosphate; CMP-N-acetylneuraminate; N-Acetyl-D-glucosamine; D-Mannose; UDP-glucuronate; D-Xylose; UDP-D-xylose; D-Glucuronate; UDP-N-acetyl-D-galactosamine; D-Arabinose; L-Arabinose; alpha-D-Glucose; N-Acetylneuraminate; D-Mannose 6-phosphate; GDP-L-fucose; D-Glucosamine; D-Galacturonate; D-Glucosamine 6-phosphate; N-Acetyl-D-glucosamine 6-phosphate; GDP-glucose; alpha-D-Galactose 1-phosphate; Chitin; ADP-glucose; CDP-glucose; UDP-D-galacturonate; D-Mannose 1-phosphate; N-Acetyl-D-mannosamine; alpha-D-Glucose 6-phosphate; Pectin; Chitosan; UDP-L-arabinose; GDP-D-mannuronate; alpha-D-Galactose; Ferricytochrome b5; Ferrocytochrome b5; L-Fucose; UDP-N-acetylmuramate; N-Acetyl-D-galactosamine; UDP-N-acetyl-D-mannosamine; CDP-4-dehydro-6-deoxy-D-glucose; GDP-4-dehydro-6-deoxy-D-mannose; UDP-apiose; Chitobiose; CDP-abequose; UDP-L-rhamnose; GDP-L-galactose; 1,4-beta-D-Xylan; Arabinan; N-Acetylmuramate; GDP-6-deoxy-D-talose; L-Fucose 1-phosphate; GDP-6-deoxy-D-mannose; N-Glycoloyl-neuraminate; CDP-3,6-dideoxy-D-glucose; CDP-3,6-dideoxy-D-mannose; CMP-N-glycoloylneuraminate; UDP-alpha-D-galactofuranose; beta-L-Arabinose 1-phosphate; 1-Phospho-alpha-D-galacturonate; UDP-4-dehydro-6-deoxy-D-glucose; N-Acetyl-D-mannosamine 6-phosphate; CDP-4-dehydro-3,6-dideoxy-D-glucose; N-Acetyl-alpha-D-glucosamine 1-phosphate; UDP-N-acetyl-2-amino-2-deoxy-D-glucuronate; UDP-2-acetamido-4-dehydro-2,6-dideoxyglucose; UDP-2-acetamido-4-amino-2,4,6-trideoxy-alpha-D-glucose; UDP-N-acetyl-3-(1-carboxyvinyl)-D-glucosamine; D-Glucuronate 1-phosphate; D-Glucosaminide; alpha-D-Glucosamine 1-phosphate; UDP-N-acetyl-D-mannosaminouronate; N-Acetylneuraminate 9-phosphate; D-Galactosamine 6-phosphate; UDP-6-sulfoquinovose; UDP-N-acetyl-D-galactosaminuronic acid; GDP-L-gulose; UDP-L-Ara4N; UDP-L-Ara4FN; UDP-L-Ara4O; Undecaprenyl phosphate alpha-L-Ara4FN; Undecaprenyl phosphate alpha-L-Ara4N; alpha-D-Arabinopyranose 1-phosphate; N-Acetylmuramic acid 6-phosphate; GDP-D-arabinopyranose; CDP-4-dehydro-3,6-dideoxy-D-glucose epimer; CDP-ascarylose; UDP-4-keto-rhamnose; N-Acetyl-alpha-D-galactosamine 1-phosphate; UDP-L-arabinofuranose; UDP-2,3-diacetamido-2,3-dideoxy-alpha-D-glucuronate; UDP-2,3-diacetamido-2,3-dideoxy-alpha-D-mannuronate; 1,6-Anhydro-N-acetyl-beta-muramate; UDP-2-acetamido-2,6-dideoxy-beta-L-arabino-hexos-4-ulose; UDP-4-amino-4,6-dideoxy-N-acetyl-beta-L-altrosamine; UDP-2,4-bis(acetamido)-2,4,6-trideoxy-beta-L-altropyranose; 2,4-Bis(acetamido)-2,4,6-trideoxy-beta-L-altropyranose; Pseudaminic acid; CMP-pseudaminic acid; UDP-N,N'-diacetylbacillosamine; UDP-2-acetamido-3-amino-2,3-dideoxy-alpha-D-glucuronate; UDP-2-acetamido-2-deoxy-alpha-D-ribo-hex-3-uluronate; N,N'-Diacetyllegionaminate; CMP-N,N'-diacetyllegionaminate; 2,4-Diacetamido-2,4,6-trideoxy-D-mannopyranose; GDP-4-amino-4,6-dideoxy-alpha-D-mannose; GDP-4-acetamido-4,6-dideoxy-alpha-D-mannose; 3-Deoxy-D-glycero-D-galacto-non-2-ulopyranosonate; N-Acetylmuramic acid alpha-1-phosphate; 3-Deoxy-D-glycero-D-galacto-non-2-ulopyranosonate 9-phosphate; CMP-3-deoxy-D-glycero-D-galacto-non-2-ulopyranosonate; alpha-D-Galactosamine 1-phosphate

Modules complete in this genome:
- UDP-Glc biosynthesis, Glc => UDP-Glc (M00549)
- UDP-GlcNAc biosynthesis, prokaryotes, Fru-6P => UDP-GlcNAc (M00909)
- UDP-MurNAc biosynthesis, Fru-6P => UDP-MurNAc (M00995)
- UDP-MurNAc biosynthesis, anhMurNAc => UDP-MurNAc (M00996)
- UDP-Galf biosynthesis, UDP-Glc => UDP-Galf (M01004)
- GDP-Man biosynthesis, Fru-6P => GDP-Man (M01000)

Related pathways:
- Glycolysis / Gluconeogenesis; Pentose and glucuronate interconversions; Fructose and mannose metabolism; Galactose metabolism; Ascorbate and aldarate metabolism; Starch and sucrose metabolism; Polyketide sugar unit biosynthesis; Acarbose and validamycin biosynthesis; Lipopolysaccharide biosynthesis; Peptidoglycan biosynthesis
